AGORA2 Pyramidobacter piscolens W5455, a genome-scale metabolic model of Pyramidobacter piscolens W5455: subsystems with one or two reactions
Reactions are grouped by the subsystem they have in other AGORA2 strains.

Aminobenzoate degradation
1. 4 hydroxybenzoate carboxy lyase phenol forming
   4-hydroxybenzoate + proton <=> Carbon dioxide + Phenol  (cytoplasm)
   Genes: g.1034.peg.1339

Beta-alanine metabolism
1. Aminobutyraldehyde Dehydrogenase, EC 1.2.1.-, 1.2.1.19, 1.2.1.3
   4-Aminobutanal + Water + Nicotinamide adenine dinucleotide => 4-Aminobutanoate + 2 proton + Nicotinamide adenine dinucleotide - reduced  (cytoplasm)
   Genes: g.1034.peg.1826

Respiration
1. ATP synthase (four protons for one ATP), periplasmatic, EC 3.6.3.14
   ADP [cytoplasm] + 4 proton [periplasm] + hydrogenphosphate [cytoplasm] <=> ATP [cytoplasm] + Water [cytoplasm] + 3 proton [cytoplasm]
2. Fe2 NAD oxidoreductase
   2 Fe2+ + proton + Nicotinamide adenine dinucleotide <=> 2 Fe3+ + Nicotinamide adenine dinucleotide - reduced  (cytoplasm)
   Genes: g.1034.peg.1777

Biotin metabolism
1. Biotinidase (Biotin), EC 3.5.1.12
   Biocytin + Water => Biotin + L-lysine  (cytoplasm)
   Genes: g.1034.peg.1594 or g.1034.peg.1195 or g.1034.peg.1993

Benzoate degradation
1. 4-carboxymuconolactone decarboxylase, EC 4.1.1.44
   2-Carboxy-2,5-dihydro-5-oxofuran-2-acetate + proton => 5-Oxo-4,5-dihydrofuran-2-acetate + Carbon dioxide  (cytoplasm)
   Genes: g.1034.peg.1518

Heme synthesis
1. Coproporphyrinogen Oxidase (O2 Required), EC 1.3.3.3
   Coproporphyrinogen III + 2 proton + O2 => 2 Carbon dioxide + 2 Water + Protoporphyrinogen IX  (cytoplasm)
   Genes: g.1034.peg.356
2. Porphobilinogen Synthase, EC 4.2.1.24
   2 5-Amino-4-oxopentanoate => 2 Water + proton + Porphobilinogen  (cytoplasm)
   Genes: g.1034.peg.853

Starch and sucrose metabolism
1. glycogen phosphorylase
   Glycogen + hydrogenphosphate => D-Glucose 1-phosphate  (cytoplasm)
   Genes: g.1034.peg.1360
2. 3 phospho D glyceroyl phosphate alpha D glucose 1 phosphate 6 phosphotransferase
   3-Phospho-D-glyceroyl phosphate + D-Glucose 1-phosphate <=> 3-Phospho-D-glycerate + Alpha-D-Glucose 1,6-bisphosphate  (cytoplasm)
   Genes: g.1034.peg.2260

Nucleotide sugar metabolism
1. Glucose-1-Phosphate Thymidylyltransferase, EC 2.7.7.24
   dTTP + D-Glucose 1-phosphate + proton => dTDP-glucose(2-) + Diphosphate  (cytoplasm)
   Genes: g.1034.peg.2001 or g.1034.peg.1430
2. DTDPglucose 4, 6-Dehydratase, EC 4.2.1.46
   dTDP-glucose(2-) => dTDP-4-dehydro-6-deoxy-alpha-D-glucose(2-) + Water  (cytoplasm)
   Genes: g.1034.peg.2105

Ascorbate and aldarate metabolism
1. galactarate dehydratase, EC 4.2.1.42
   D-Galactarate => 5-Dehydro-4-deoxy-D-glucarate + Water  (cytoplasm)
   Genes: g.1034.peg.2105

Galactose metabolism
1. UTP-glucose-1-phosphate uridylyltransferase (irreversible), EC 2.7.7.64, 2.7.7.9
   D-Glucose 1-phosphate + proton + UTP => Diphosphate + UDPglucose  (cytoplasm)
2. UDPglucose 4-Epimerase, EC 5.1.3.2
   UDPglucose <=> UDP-D-galactose(2-)  (cytoplasm)
   Genes: g.1034.peg.1380

tRNA Charging
1. Glutamyl-tRNA synthetase, EC 6.1.1.17
   ATP + L-glutamate + tRNA (Glu) => AMP + L-Glutamyl-tRNA(Glu) + Diphosphate  (cytoplasm)
   Genes: g.1034.peg.886

Biosynthesis of siderophore group nonribosomal peptides
1. isochorismatase, EC 3.3.2.1
   Water + Isochorismate => 2,3-Dihydro-2,3-dihydroxybenzoate + Pyruvate  (cytoplasm)
   Genes: g.1034.peg.1423

Others
1. Malonate decarboxylase, EC 4.1.1.89
   Malonate + proton => Acetate + Carbon dioxide  (cytoplasm)
   Genes: unknown genes and g.1034.peg.489 and unknown genes
2. Peptide-methionine thioredoxin-disulfide S-oxidoreductase
   Water + Peptide-L-methionine + Oxidized thioredoxin <=> Peptide-L-methionine (R)-S-oxide + Reduced thioredoxin  (cytoplasm)
   Genes: g.1034.peg.1632

Squalene and cholesterol synthesis
1. Mevalonate Kinase (ATP) Cytosol
   ATP + (R)-mevalonate => (R)-5-phosphonatomevalonate(3-) + ADP + proton  (cytoplasm)
   Genes: g.1034.peg.2216

Unassigned
1. Oxaloacetate Decarboxylase, EC 1.1.1.38, 1.1.1.40, 4.1.1.-, 4.1.1.3
   proton + Oxaloacetate => Carbon dioxide + Pyruvate  (cytoplasm)
   Genes: g.1034.peg.732 or g.1034.peg.2499
2. ATP:(R)-Glycerate 3-Phosphotransferase Ec:2.7.1.31
   ATP + D-glycerate => 3-Phospho-D-glycerate + ADP + proton  (cytoplasm)
   Genes: g.1034.peg.35 or g.1034.peg.276

Vitamin A metabolism
1. Retinol Dehydrogenase (All-Trans), EC 1.1.1.1, 1.1.1.105
   Nicotinamide adenine dinucleotide + All-trans-Retinol <=> proton + Nicotinamide adenine dinucleotide - reduced + All-trans-Retinal  (cytoplasm)
   Genes: g.1034.peg.2176 or g.1034.peg.1936

Lipoate metabolism
1. RE1944, EC 2.3.1.65
   ATP + Lipoate <=> lipoyl-AMP(1-) + Diphosphate  (cytoplasm)
   Genes: g.1034.peg.644 or g.1034.peg.805 or g.1034.peg.2191 or g.1034.peg.243

Carbon fixation in photosynthetic organisms
1. Sedoheptulose 1,7-bisphosphate 1-phosphohydrolase
   Water + Sedoheptulose 1,7-bisphosphate => hydrogenphosphate + Sedoheptulose 7-phosphate  (cytoplasm)
   Genes: g.1034.peg.2255 or g.1034.peg.2040 or g.1034.peg.1681

Selenoamino acid metabolism
1. Se-Adenosylselenohomocysteine Hydrolase, EC 3.3.1.1
   Water + Se-Adenosylselenohomocysteine => Adenosine + Selenohomocysteine  (cytoplasm)
   Genes: g.1034.peg.1423
2. Selenophosphate Synthase, EC 2.7.9.3
   ATP + Water + Selenide => AMP + hydrogenphosphate + Selenophosphate  (cytoplasm)
   Genes: g.1034.peg.89

ROS detoxification
1. hydrogen peroxide reductase (thioredoxin), EC 1.11.1.7
   Hydrogen peroxide + Reduced thioredoxin => 2 Water + Oxidized thioredoxin  (cytoplasm)
   Genes: g.1034.peg.1486 or g.1034.peg.96

Sulfur metabolism
1. Thioredoxin reductase (EC 1.8.1.9)
   proton + Nicotinamide adenine dinucleotide phosphate - reduced + Oxidized thioredoxin <=> Nicotinamide adenine dinucleotide phosphate + Reduced thioredoxin  (cytoplasm)
   Genes: g.1034.peg.831
2. Thiosulfate thiol sulfurtransferase
   2 Reduced glutathione + thiosulfate(2-) <=> Oxidized glutathione + Hydrogen sulfide + Sulfite  (cytoplasm)
   Genes: g.1034.peg.2108

Transport
1. L-tryptophan transport in via ABC transporter, periplasmatic
   ATP [cytoplasm] + Water [cytoplasm] + L-tryptophan [periplasm] => ADP [cytoplasm] + proton [cytoplasm] + hydrogenphosphate [cytoplasm] + L-tryptophan [cytoplasm]

Bile acid synthesis
1. Alcohol Dehydrogenase Bile Acid Biosynthesis
   Nicotinamide adenine dinucleotide + 5beta-cholestane-3alpha,7alpha,26-triol <=> proton + Nicotinamide adenine dinucleotide - reduced + 3alpha,7alpha-dihydroxy-5beta-cholestan-26-al  (cytoplasm)
   Genes: g.1034.peg.1936 or g.1034.peg.2176